LPS core biosynthesis in Kinneretia aquatilis

Class: Bacterial outer membrane biogenesis. Proteins placed by automatic annotation (unreviewed entries).

Member: lipid IVA 3-deoxy-D-manno-octulosonic acid transferase (EC 2.4.99.12). Genes: C1O66_04885 (A0A2N8L1L2)
  lipid IVA (E. coli) + CMP-3-deoxy-beta-D-manno-octulosonate = alpha-Kdo-(2->6)-lipid IVA (E. coli) + CMP + H(+) [RHEA:28066]
